# Lipid metabolism > glycerolipid biosynthesis > phosphatidylglycerol > phosphatidylglycerophosphate phosphatase (PTPMT)

Organism: Oropetium thomaeum
Source: MapMan bin assignment (PLAZA 5.0)

Genes assigned to this bin (3):
- Ot_Chr1_g20039
- Ot_Chr3_g12437
- Ot_Chr5_g03615

Identifier: 5.2.7.4
Parent bin: Lipid metabolism > glycerolipid biosynthesis > phosphatidylglycerol
